MapMan bin: Cell cycle organisation > cell cycle control > cyclin-dependent regulation > cyclin activities > cyclin (CYCL)
Species: Setaria viridis
Database: MapMan bin assignment (PLAZA 5.0)
Identifier: 13.1.1.1.8
Parent bin: Cell cycle organisation > cell cycle control > cyclin-dependent regulation > cyclin activities

Genes assigned to this bin (1):
- LOC117858091 (cyclin-L1-1)
